# RNA polymerase - Mizuhopecten yessoensis (Yesso scallop)
KEGG pathway myi03020
Organism: Mizuhopecten yessoensis (Yesso scallop) (Eukaryotes > Animals > other Protostomes > Mollusks)
Derived from the reference map by orthology, which does not show that the pathway is active here.
Class: Genetic Information Processing > Transcription

[Genes]
  110452053: DNA-directed RNA polymerase II subunit RPB2 [K03010; EC 2.7.7.6]
  110449054: DNA-directed RNA polymerase II subunit RPB1-like [K03006; EC 2.7.7.6]
  110441842: DNA-directed RNA polymerase II subunit RPB1-like isoform X1 [K03006; EC 2.7.7.6]
  110443875: DNA-directed RNA polymerase II subunit RPB3-like [K03011]
  110460929: DNA-directed RNA polymerase II subunit RPB11-a-like [K03008]
  110446843: DNA-directed RNA polymerase II subunit RPB4-like [K03012]
  110446837: DNA-directed RNA polymerase II subunit RPB7 [K03015]
  110466340: DNA-directed RNA polymerase II subunit RPB9-like [K03017]
  110467049: DNA-directed RNA polymerase II subunit GRINL1A-like isoform X1 [K21987]
  110456771: DNA-directed RNA polymerase III subunit RPC1-like isoform X1 [K03018; EC 2.7.7.6]
  110442260: DNA-directed RNA polymerases I and III subunit RPAC2-like [K03020]
  110463087: DNA-directed RNA polymerases I and III subunit RPAC1-like [K03027]
  110455000: DNA-directed RNA polymerase III subunit RPC3-like [K03023]
  110448538: DNA-directed RNA polymerase III subunit RPC4-like [K03026]
  110442516: DNA-directed RNA polymerase III subunit RPC4-like [K03026]
  110453053: DNA-directed RNA polymerase III subunit RPC5-like [K14721]
  110466379: DNA-directed RNA polymerase III subunit RPC6-like [K03025]
  110462578: DNA-directed RNA polymerase III subunit RPC7-like [K03024]
  110447372: DNA-directed RNA polymerase III subunit RPC8-like [K03022]
  110465489: DNA-directed RNA polymerase III subunit RPC9-like [K25304]
  110457362: DNA-directed RNA polymerase III subunit RPC10-like [K03019]
  110445341: DNA-directed RNA polymerase I subunit RPA2-like [K03002; EC 2.7.7.6]
  110448719: DNA-directed RNA polymerase I subunit RPA1-like [K02999; EC 2.7.7.6]
  110447301: DNA-directed RNA polymerase I subunit RPA12-like [K03000]
  110460443: DNA-directed RNA polymerase I subunit RPA43-like [K03004]
  110455520: DNA-directed RNA polymerase I subunit RPA49-like [K03005]
  110445162: DNA-directed RNA polymerases I, II, and III subunit RPABC1 isoform X1 [K03013]
  110442718: DNA-directed RNA polymerases I, II, and III subunit RPABC2-like [K03014]
  110464273: DNA-directed RNA polymerases I, II, and III subunit RPABC3-like [K03016]
